# Protein homeostasis > autophagy > phagophore expansion > membrane shuttling > ATG9-2-18 membrane-recruiting complex > component ATG18

Organism: Triticum turgidum
Source: MapMan bin assignment (PLAZA 5.0)

Genes assigned to this bin (15):
TRITD1Av1G048860, TRITD1Av1G161780, TRITD1Bv1G057920, TRITD1Bv1G147710, TRITD2Av1G031540, TRITD3Av1G028000, TRITD3Av1G202540, TRITD3Av1G253620, TRITD3Bv1G032200, TRITD3Bv1G229680, TRITD3Bv1G247100, TRITD4Av1G063490, TRITD4Bv1G112360, TRITD6Av1G209040, TRITD6Bv1G205280

Identifier: 19.3.3.5.1.3
Parent bin: Protein homeostasis > autophagy > phagophore expansion > membrane shuttling > ATG9-2-18 membrane-recruiting complex
